Organism: Dioscorea dumetorum
Source: MapMan bin assignment (PLAZA 5.0)

Genes assigned to this bin (11):
DDU888G0019, DDU535G0012, DDU613G0206, DDU272G0308, DDU612G0009, DDU734G0008, DDU311G0016, DDU521G0385, DDU002G0020, DDU241G0013, DDU240G0003

MapMan bin: Cell wall organisation > hemicellulose > heteromannan > biosynthesis > mannan synthase activities > mannan synthase (CSLD)
Identifier: 21.2.3.1.1.2
Parent bin: Cell wall organisation > hemicellulose > heteromannan > biosynthesis > mannan synthase activities
